One subsystem of EMBL GEMs Roseomonas aerilata DSM 19363, a genome-scale metabolic model of Roseomonas aerilata DSM 19363: 12 reactions and 9 genes.
The model file names no subsystems; reactions are grouped by the subsystem or pathway that their identifiers have in BiGG, VMH, KEGG or MetaCyc, so a group may be only a fragment of its pathway.

1. N-Acetylneuraminate pyruvate-lyase, EC 2.5.1.56
   N-Acetyl-D-mannosamine + H2O + Phosphoenolpyruvate → N-Acetylneuraminate + Phosphate  (cytosol)

2. Murein D,D-carboxypeptidase (murein5p3p) (periplasm), EC 3.4.16.4
   H2O + Two linked disacharide pentapeptide and tripeptide murein units (uncrosslinked, middle of chain) → D-Alanine + Two linked disacharide tetrapeptide and tripeptide murein units (uncrosslinked, middle of chain)  (periplasm)
   Genes: WP_043835966.1 or WP_052402277.1

3. Murein polymerizing transglycosylase
   2 Undecaprenyl-diphospho-N-acetylmuramoyl-(N-acetylglucosamine)-L-ala-D-glu-meso-2,6-diaminopimeloyl-D-ala-D-ala [cytosol] → 2 H+ [cytosol] + 2 Undecaprenyl diphosphate [cytosol] + Two linked disacharide pentapeptide murein units (uncrosslinked, middle of chain) [periplasm]
   Genes: WP_043829113.1 or WP_052401242.1 or WP_052401463.1 or WP_052401862.1 or WP_084697975.1 or (WP_043829113.1 and WP_043835274.1)

4. Murein crosslinking transpeptidase 1A:(A2pm->D-ala) (periplasm)
   Two linked disacharide pentapeptide murein units (uncrosslinked, middle of chain) → D-Alanine + Two disacharide linked murein units, pentapeptide crosslinked tetrapeptide (A2pm->D-ala) (middle of chain)  (periplasm)
   Genes: WP_043833649.1 or WP_052401862.1

5. Murein D,D-carboxypeptidase (murein5px4p) (periplasm), EC 3.4.16.4
   H2O + Two disacharide linked murein units, pentapeptide crosslinked tetrapeptide (A2pm->D-ala) (middle of chain) → D-Alanine + Two disacharide linked murein units, tetrapeptide corsslinked tetrapeptide (A2pm->D-ala) (middle of chain)  (periplasm)
   Genes: WP_043835966.1 or WP_052402277.1

6. Murein crosslinking transpeptidase 1B:(A2pm->A2pm) (periplasm)
   Two linked disacharide pentapeptide murein units (uncrosslinked, middle of chain) → D-Alanyl-D-alanine + Two disacharide linked murein units, pentapeptide corsslinked tripeptide (A2pm->A2pm) (middle of chain)  (periplasm)
   Genes: WP_043833649.1 or WP_052401862.1

7. Murein L,D-carboxypeptidase (murein5px3p) (periplasm), EC 3.4.17.13
   H2O + Two disacharide linked murein units, pentapeptide corsslinked tripeptide (A2pm->A2pm) (middle of chain) → D-Alanyl-D-alanine + Two disacharide linked murein units, tripeptide crosslinked tripeptide (A2pm->A2pm) (middle of chain)  (periplasm)

8. Murein D,D-carboxypeptidase (murein5p5p) (periplasm), EC 3.4.16.4
   H2O + Two linked disacharide pentapeptide murein units (uncrosslinked, middle of chain) → D-Alanine + Two linked disacharide pentapeptide and tetrapeptide murein units (uncrosslinked, middle of chain)  (periplasm)
   Genes: WP_043835966.1 or WP_052402277.1

9. Murein D,D-carboxypeptidase (murein5p4p) (periplasm), EC 3.4.16.4
   H2O + Two linked disacharide pentapeptide and tetrapeptide murein units (uncrosslinked, middle of chain) → D-Alanine + Two linked disacharide tetrapeptide murein units (uncrosslinked, middle of chain)  (periplasm)
   Genes: WP_043835966.1 or WP_052402277.1

10. Murein polymerizing transglycosylase 2 (three linked units)
   Undecaprenyl-diphospho-N-acetylmuramoyl-(N-acetylglucosamine)-L-ala-D-glu-meso-2,6-diaminopimeloyl-D-ala-D-ala [cytosol] + Two linked disacharide pentapeptide murein units (uncrosslinked, middle of chain) [periplasm] → H+ [cytosol] + Undecaprenyl diphosphate [cytosol] + Three linked disacharide pentapeptide murein units (uncrosslinked, middle of chain) [periplasm]
   Genes: WP_043829113.1 or WP_052401862.1 or (WP_043829113.1 and WP_043835274.1)

11. Murein crosslinking transpeptidase 1A:(A2pm->D-ala) (periplasm)
   Three linked disacharide pentapeptide murein units (uncrosslinked, middle of chain) → 2 D-Alanine + Three disacharide linked murein units (pentapeptide crosslinked tetrapeptide (A2pm->D-ala) tetrapeptide corsslinked tetrapeptide (A2pm->D-ala)) (middle of chain)  (periplasm)
   Genes: WP_043833649.1 or WP_052401862.1

12. Murein D,D-carboxypeptidase (murein5px4px4p) (periplasm), EC 3.4.16.4
   H2O + Three disacharide linked murein units (pentapeptide crosslinked tetrapeptide (A2pm->D-ala) tetrapeptide corsslinked tetrapeptide (A2pm->D-ala)) (middle of chain) → D-Alanine + Three disacharide linked murein units (tetrapeptide crosslinked tetrapeptide (A2pm->D-ala) & tetrapeptide corsslinked tetrapeptide (A2pm->D-ala)) (middle of chain)  (periplasm)
   Genes: WP_043835966.1 or WP_052402277.1

Genes: WP_043833649.1, WP_052401862.1, WP_043835966.1, WP_052402277.1, WP_043829113.1, WP_052401242.1, WP_052401463.1, WP_084697975.1, WP_043835274.1

Subsystem: Murein Biosynthesis